Asparagine biosynthesis in Thauera MZ1T

Genome GCF_000021765.1 (Betaproteobacteria); 1 of 2 orthologous groups present.

- AsnB, Asparagine synthetase B (glutamine-hydrolyzing) (COG0367; EC 6.3.5.4): TMZ1T_RS15635 (WP_012585876.1, 618 aa), TMZ1T_RS15725 (WP_041589687.1, 589 aa), TMZ1T_RS15765 (WP_012585892.1, 642 aa)
Not found in this genome: AsnA (COG2502)
